Peptidoglycan biosynthesis - Pontimonas salivibrio
KEGG pathway psai00550
Organism: Pontimonas salivibrio (Prokaryotes > Bacteria > Actinomycetota > Pontimonas)
Genes are placed on KEGG's reference pathway by orthology. The organism may not use every step.
Only part of this genome's gene assignments is listed here.
Class: Metabolism > Glycan biosynthesis and metabolism

[Reactions]
UDP-N-acetyl-alpha-D-glucosamine => UDP-N-acetyl-3-(1-carboxyvinyl)-D-glucosamine. Phosphoenolpyruvate + UDP-N-acetyl-alpha-D-glucosamine <=> UDP-N-acetyl-3-(1-carboxyvinyl)-D-glucosamine + Orthophosphate (R00660, EC 2.5.1.7). Catalysed by UDP-N-acetylglucosamine 1-carboxyvinyltransferase: C3B54_11570.
UDP-N-acetyl-3-(1-carboxyvinyl)-D-glucosamine => UDP-N-acetylmuramate. UDP-N-acetylmuramate + NAD+ <=> UDP-N-acetyl-3-(1-carboxyvinyl)-D-glucosamine + NADH + H+ (R03191, EC 1.3.1.98). Catalysed by UDP-N-acetylmuramate dehydrogenase: C3B54_1114.
MurAc(oyl-L-Ala-D-gamma-Glu-L-Lys-D-Ala-D-Ala)-diphospho-undecaprenol => Undecaprenyl-diphospho-N-acetylmuramoyl-(N-acetylglucosamine)-L-alanyl-gamma-D-glutamyl-L-lysyl-D-alanyl-D-alanine. MurAc(oyl-L-Ala-D-gamma-Glu-L-Lys-D-Ala-D-Ala)-diphospho-undecaprenol + UDP-N-acetyl-alpha-D-glucosamine <=> Undecaprenyl-diphospho-N-acetylmuramoyl-(N-acetylglucosamine)-L-alanyl-gamma-D-glutamyl-L-lysyl-D-alanyl-D-alanine + UDP (R05662, EC 2.4.1.227). Catalysed by UDP-N-acetylglucosamine--N-acetylmuramyl-(pentapeptide) pyrophosphoryl-undecaprenol N-acetylglucosamine transferase: C3B54_11981.
UDP-N-acetylmuramoyl-L-alanyl-D-glutamate => UDP-N-acetylmuramoyl-L-alanyl-gamma-D-glutamyl-meso-2,6-diaminopimelate. ATP + UDP-N-acetylmuramoyl-L-alanyl-D-glutamate + meso-2,6-Diaminoheptanedioate <=> ADP + Orthophosphate + UDP-N-acetylmuramoyl-L-alanyl-gamma-D-glutamyl-meso-2,6-diaminopimelate (R02788, EC 6.3.2.13). Catalysed by UDP-N-acetylmuramoyl-L-alanyl-D-glutamate--2,6-diaminopimelate ligase: C3B54_11976.
Undecaprenyl-diphospho-N-acetylmuramoyl-L-alanyl-D-glutamyl-meso-2,6-diaminopimeloyl-D-alanyl-D-alanine => Undecaprenyl-diphospho-N-acetylmuramoyl-(N-acetylglucosamine)-L-alanyl-D-glutamyl-meso-2,6-diaminopimeloyl-D-alanyl-D-alanine. Undecaprenyl-diphospho-N-acetylmuramoyl-L-alanyl-D-glutamyl-meso-2,6-diaminopimeloyl-D-alanyl-D-alanine + UDP-N-acetyl-alpha-D-glucosamine <=> Undecaprenyl-diphospho-N-acetylmuramoyl-(N-acetylglucosamine)-L-alanyl-D-glutamyl-meso-2,6-diaminopimeloyl-D-alanyl-D-alanine + UDP (R05032, EC 2.4.1.227). Catalysed by UDP-N-acetylglucosamine--N-acetylmuramyl-(pentapeptide) pyrophosphoryl-undecaprenol N-acetylglucosamine transferase: C3B54_11981.
UDP-N-acetyl-alpha-D-muramoyl-L-alanyl-L-glutamate => UDP-N-acetylmuramoyl-L-alanyl-D-glutamate. ATP + UDP-N-acetyl-alpha-D-muramoyl-L-alanyl-L-glutamate + H2O <=> AMP + Diphosphate + UDP-N-acetylmuramoyl-L-alanyl-D-glutamate (R12271, EC 5.1.1.23). Catalysed by UDP-N-acetyl-alpha-D-muramoyl-L-alanyl-L-glutamate epimerase: C3B54_111518.
UDP-N-acetyl-3-(1-carboxyvinyl)-D-glucosamine => UDP-N-acetylmuramate. UDP-N-acetylmuramate + NADP+ <=> UDP-N-acetyl-3-(1-carboxyvinyl)-D-glucosamine + NADPH + H+ (R03192, EC 1.3.1.98). Catalysed by UDP-N-acetylmuramate dehydrogenase: C3B54_1114.
D-Alanine <=> D-Alanyl-D-alanine. ATP + 2 D-Alanine <=> ADP + Orthophosphate + D-Alanyl-D-alanine (R01150, EC 6.3.2.4). Catalysed by D-alanine-D-alanine ligase: C3B54_11575.

[Other genes on the map]
C3B54_11975: cell division protein FtsI [K03587; EC 3.4.16.4]
C3B54_11980: cell division protein and lipid II flippase FtsW [K03588; EC 2.4.99.28]
